Ribosome - Rapeseed phyllody phytoplasma
KEGG pathway rphy03010
Organism: Rapeseed phyllody phytoplasma (Prokaryotes > Bacteria > Mycoplasmatota > Phytoplasma)
Genes are placed on KEGG's reference pathway by orthology. The organism may not use every step.
Only part of this genome's gene assignments is listed here.
Class: Genetic Information Processing > Translation

Genes
  rplA (RP166_4460): large subunit ribosomal protein L1 [K02863]
  rplJ (RP166_4470): large subunit ribosomal protein L10 [K02864]
  rplK (RP166_4450): large subunit ribosomal protein L11 [K02867]
  rplN (RP166_3970): large subunit ribosomal protein L14 [K02874]
  rplO (RP166_4060): large subunit ribosomal protein L15 [K02876]
  rplP (RP166_3940): large subunit ribosomal protein L16 [K02878]
  rplQ (RP166_4150): large subunit ribosomal protein L17 [K02879]
  rplR (RP166_4030): large subunit ribosomal protein L18 [K02881]
  rplU (RP166_1190): large subunit ribosomal protein L21 [K02888]
  rplV (RP166_3920): large subunit ribosomal protein L22 [K02890]
  rplW (RP166_3890): large subunit ribosomal protein L23 [K02892]
  rplX (RP166_3980): large subunit ribosomal protein L24 [K02895]
  rpmA (RP166_1210): large subunit ribosomal protein L27 [K02899]
  rpmB (RP166_1410): large subunit ribosomal protein L28 [K02902]
  rpmC (RP166_3950): large subunit ribosomal protein L29 [K02904]
  rplC (RP166_3870): large subunit ribosomal protein L3 [K02906]
  rpmD (RP166_4050): large subunit ribosomal protein L30 [K02907]
  rpmE (RP166_1400): large subunit ribosomal protein L31 [K02909]
  rpmF (RP166_3830): large subunit ribosomal protein L32 [K02911]
  rpmG (RP166_4320): large subunit ribosomal protein L33 [K02913]
  rpmG (RP166_4420): large subunit ribosomal protein L33 [K02913]
  rpmH (RP166_4350): large subunit ribosomal protein L34 [K02914]
  rpmI (RP166_8480): large subunit ribosomal protein L35 [K02916]
  rpmJ (RP166_4110): large subunit ribosomal protein L36 [K02919]
  rplE (RP166_3990): large subunit ribosomal protein L5 [K02931]
  rplL (RP166_4480): large subunit ribosomal protein L7/L12 [K02935]
  rpsK (RP166_4130): small subunit ribosomal protein S11 [K02948]
  rpsL (RP166_4510): small subunit ribosomal protein S12 [K02950]
  rpsM (RP166_4120): small subunit ribosomal protein S13 [K02952]
  rpsN (RP166_4000): small subunit ribosomal protein S14 [K02954]
  rpsO (RP166_2940): small subunit ribosomal protein S15 [K02956]
  rpsP (RP166_5880): small subunit ribosomal protein S16 [K02959]
  rpsQ (RP166_3960): small subunit ribosomal protein S17 [K02961]
  rpsR (RP166_0150): small subunit ribosomal protein S18 [K02963]
  rpsS (RP166_3910): small subunit ribosomal protein S19 [K02965]
  rpsB (RP166_3480): small subunit ribosomal protein S2 [K02967]
  rpsU (RP166_7270): small subunit ribosomal protein S21 [K02970]
  rpsC (RP166_3930): small subunit ribosomal protein S3 [K02982]
  rpsD (RP166_6600): small subunit ribosomal protein S4 [K02986]
  rpsE (RP166_4040): small subunit ribosomal protein S5 [K02988]
  rpsF (RP166_0130): small subunit ribosomal protein S6 [K02990]
  rpsG (RP166_4520): small subunit ribosomal protein S7 [K02992]
  rpsH (RP166_4010): small subunit ribosomal protein S8 [K02994]
  rpsI (RP166_2970): small subunit ribosomal protein S9 [K02996]
